# Citrate cycle (TCA cycle) - Acholeplasma brassicae
KEGG pathway abra00020
Organism: Acholeplasma brassicae (Prokaryotes > Bacteria > Mycoplasmatota > Acholeplasma)
Projected from a reference pathway through KEGG orthologs, so not all of it need apply to this organism.
Class: Metabolism > Carbohydrate metabolism

[Reactions]
* 2-Oxoglutarate <=> Succinyl-CoA. 2 Reduced ferredoxin + Succinyl-CoA + CO2 + 2 H+ <=> 2 Oxidized ferredoxin + 2-Oxoglutarate + CoA (R01197, EC 1.2.7.11, 1.2.7.3). Catalysed by 2-oxoglutarate/2-oxoacid ferredoxin oxidoreductase subunit alpha: BN85308230; 2-oxoglutarate/2-oxoacid ferredoxin oxidoreductase subunit beta: BN85308240; 2-oxoglutarate ferredoxin oxidoreductase subunit delta: BN85308220; 2-oxoglutarate ferredoxin oxidoreductase subunit gamma: BN85308250.
* Succinate <=> Fumarate. Quinone + Succinate <=> Hydroquinone + Fumarate (R02164, EC 1.3.5.1). Catalysed by succinate dehydrogenase membrane anchor subunit: BN85316990.
* Pyruvate <=> Acetyl-CoA. 2 Reduced ferredoxin + Acetyl-CoA + CO2 + 2 H+ <=> 2 Oxidized ferredoxin + Pyruvate + CoA (R01196, EC 1.2.7.1, 1.2.7.11). Catalysed by 2-oxoglutarate/2-oxoacid ferredoxin oxidoreductase subunit alpha: BN85308230; 2-oxoglutarate/2-oxoacid ferredoxin oxidoreductase subunit beta: BN85308240; pyruvate-ferredoxin/flavodoxin oxidoreductase: nifJ (BN85314020).

[Modules complete in this genome]
* Pyruvate oxidation, pyruvate => acetyl-CoA (M00307)
